Pathway: Starch and sucrose metabolism - Halomonas kashgarensis
KEGG pathway hka00500
Organism: Halomonas kashgarensis (Prokaryotes > Bacteria > other Gammaproteobacteria > Halomonas)
The steps and any description are KEGG's general ones. This genome's genes are matched to them by orthology.
Only part of this genome's gene assignments is listed here.
Class: Metabolism > Carbohydrate metabolism

Trehalose biosynthesis, D-glucose-1P => trehalose (module M00565, partly present)
1. D-Glucose 1-phosphate => ADP-glucose. Reaction R00948.
2. ADP-glucose => Amylose. ADP-glucose + Amylose <=> ADP + Amylose (R02421, EC 2.4.1.21). Catalysed by starch synthase: glgA (R5M92_11775).
3. Amylose <=> Starch (R02110, EC 2.4.1.18). Catalysed by 1,4-alpha-glucan branching enzyme: glgB (R5M92_11815).
4. Starch => Maltodextrin. Starch + n H2O <=> (n+1) Maltodextrin (R11261, EC 3.2.1.68). Catalysed by isoamylase: glgX (R5M92_11800).
5. Maltodextrin <=> 1-alpha-D-[(1->4)-alpha-D-Glucosyl](n-1)-alpha-D-glucopyranoside (R01824, EC 5.4.99.15). Catalysed by (1->4)-alpha-D-glucan 1-alpha-D-glucosylmutase: treY (R5M92_11790).
6. 1-alpha-D-[(1->4)-alpha-D-Glucosyl](n-1)-alpha-D-glucopyranoside => alpha,alpha-Trehalose. Reaction R11256.

Further reactions
- D-Glucose 1-phosphate => UDP-glucose. UTP + D-Glucose 1-phosphate <=> Diphosphate + UDP-glucose (R00289, EC 2.7.7.9). Catalysed by UTP--glucose-1-phosphate uridylyltransferase: galU (R5M92_04650).
- D-Glucose 1-phosphate => CDP-glucose. CTP + D-Glucose 1-phosphate <=> Diphosphate + CDP-glucose (R00956, EC 2.7.7.33). Catalysed by glucose-1-phosphate cytidylyltransferase: rfbF (R5M92_01700).
- D-Glucose 6-phosphate <=> D-Fructose 6-phosphate (R00771, EC 5.3.1.9). Catalysed by glucose-6-phosphate isomerase: pgi (R5M92_07290).
- Starch <=> Dextrin + Maltose (R02112, EC 3.2.1.1). Catalysed by maltose alpha-D-glucosyltransferase / alpha-amylase: treS (R5M92_11810).
- Maltose <=> alpha,alpha-Trehalose (R01557, EC 5.4.99.16). Catalysed by maltose alpha-D-glucosyltransferase / alpha-amylase: treS.
- Maltodextrin => Maltose. Maltodextrin + H2O <=> Maltose (R11262, EC 3.2.1.1). Catalysed by maltose alpha-D-glucosyltransferase / alpha-amylase: treS.
